Proline degradation in Maribacter cobaltidurans B1

Genome GCF_002269385.1 (Bacteroidota); 2 of 2 orthologous groups present.

- AdhE, Succinate-semialdehyde dehydrogenase (COG1012; EC 1.2.1.16): CJ263_RS02850 (WP_094995880.1, 507 aa), CJ263_RS06535 (WP_094996528.1, 515 aa), CJ263_RS09145 (WP_094996984.1, 517 aa), CJ263_RS11455 (WP_094997399.1, 453 aa), CJ263_RS13785 (WP_094997807.1, 542 aa), CJ263_RS19540 (WP_094998815.1, 465 aa), CJ263_RS20700 (WP_094999333.1, 529 aa)
- PutA, Proline dehydrogenase (COG0506; EC 1.5.5.2): CJ263_RS18905 (WP_094998693.1, 388 aa)
